Organism: Clostridium cadaveris. Proteins placed by automatic annotation (unreviewed entries).

Sub-pathway: IMP from 5-formamido-1-(5-phospho-D-ribosyl)imidazole-4-carboxamide
Step 1 of 1: IMP cyclohydrolase (EC 3.5.4.10); phosphoribosylaminoimidazolecarboxamide formyltransferase (EC 2.1.2.3). Genes: purH (SAMN04487885_10135, A0A1I2J452)
  IMP + H2O = 5-formamido-1-(5-phospho-D-ribosyl)imidazole-4-carboxamide [RHEA:18445]
  (6R)-10-formyltetrahydrofolate + 5-amino-1-(5-phospho-beta-D-ribosyl)imidazole-4-carboxamide = 5-formamido-1-(5-phospho-D-ribosyl)imidazole-4-carboxamide + (6S)-5,6,7,8-tetrahydrofolate [RHEA:22192]

Sub-pathway: N(1)-(5-phospho-D-ribosyl)glycinamide from 5-phospho-alpha-D-ribose 1-diphosphate
Step 1 of 2: amidophosphoribosyltransferase (EC 2.4.2.14). Genes: purF (SAMN04487885_10132, A0A1I2J2E2)
  5-phospho-beta-D-ribosylamine + L-glutamate + diphosphate = 5-phospho-alpha-D-ribose 1-diphosphate + L-glutamine + H2O [RHEA:14905]
Step 2 of 2: phosphoribosylamine--glycine ligase (EC 6.3.4.13). Genes: purD (SAMN04487885_10136, A0A1I2J2K0)
  5-phospho-beta-D-ribosylamine + glycine + ATP = N(1)-(5-phospho-beta-D-ribosyl)glycinamide + ADP + phosphate + H(+) [RHEA:17453]

Sub-pathway: N(2)-formyl-N(1)-(5-phospho-D-ribosyl)glycinamide from N(1)-(5-phospho-D-ribosyl)glycinamide (10-formyl THF route)
Step 1 of 1: phosphoribosylglycinamide formyltransferase 1 (EC 2.1.2.2). Genes: purN (SAMN04487885_10134, A0A1I2J7F5)
  N(1)-(5-phospho-beta-D-ribosyl)glycinamide + (6R)-10-formyltetrahydrofolate = N(2)-formyl-N(1)-(5-phospho-beta-D-ribosyl)glycinamide + (6S)-5,6,7,8-tetrahydrofolate + H(+) [RHEA:15053]

Sub-pathway: 5-amino-1-(5-phospho-D-ribosyl)imidazole from N(2)-formyl-N(1)-(5-phospho-D-ribosyl)glycinamide
Step 2 of 2: phosphoribosylformylglycinamidine cyclo-ligase (EC 6.3.3.1). Genes: purM (SAMN04487885_10133, A0A1I2J2F7)
  2-formamido-N(1)-(5-O-phospho-beta-D-ribosyl)acetamidine + ATP = 5-amino-1-(5-phospho-beta-D-ribosyl)imidazole + ADP + phosphate + H(+) [RHEA:23032]

Sub-pathway: 5-amino-1-(5-phospho-D-ribosyl)imidazole-4-carboxylate from 5-amino-1-(5-phospho-D-ribosyl)imidazole (N5-CAIR route)
Step 2 of 2: 5-(carboxyamino)imidazole ribonucleotide mutase (EC 5.4.99.18). Genes: purE (SAMN04487885_10130, A0A1I2J1Q2)
  5-carboxyamino-1-(5-phospho-D-ribosyl)imidazole + H(+) = 5-amino-1-(5-phospho-D-ribosyl)imidazole-4-carboxylate [RHEA:13193]

Sub-pathway: 5-amino-1-(5-phospho-D-ribosyl)imidazole-4-carboxamide from 5-amino-1-(5-phospho-D-ribosyl)imidazole-4-carboxylate
Step 1 of 2: phosphoribosylaminoimidazolesuccinocarboxamide synthase (EC 6.3.2.6). Genes: purC (SAMN04487885_10131, A0A1I2J5T7)
  5-amino-1-(5-phospho-D-ribosyl)imidazole-4-carboxylate + L-aspartate + ATP = (2S)-2-[5-amino-1-(5-phospho-beta-D-ribosyl)imidazole-4-carboxamido]succinate + ADP + phosphate + 2 H(+) [RHEA:22628]
Step 2 of 2: adenylosuccinate lyase (EC 4.3.2.2). Genes: SAMN04487885_101205 (A0A1I2J9A4)
  (2S)-2-[5-amino-1-(5-phospho-beta-D-ribosyl)imidazole-4-carboxamido]succinate = 5-amino-1-(5-phospho-beta-D-ribosyl)imidazole-4-carboxamide + fumarate [RHEA:23920]
  N(6)-(1,2-dicarboxyethyl)-AMP = fumarate + AMP [RHEA:16853]

Pathway: IMP biosynthesis via de novo pathway (purine metabolism) in Clostridium cadaveris.
